DNA replication - Lactobacillus intestinalis
KEGG pathway liq03030
Organism: Lactobacillus intestinalis (Prokaryotes > Bacteria > Bacilli > Lactobacillus)
Genes are placed on KEGG's reference pathway by orthology. The organism may not use every step.
Class: Genetic Information Processing > Replication and repair

Genes
KBW87_05420: 3'-5' exonuclease [K02342; EC 2.7.7.7]
KBW87_06775: ribonuclease H-like domain-containing protein [K02342; EC 2.7.7.7]
KBW87_04420: DNA polymerase III subunit alpha [K02337; EC 2.7.7.7]
KBW87_03545: PolC-type DNA polymerase III [K03763; EC 2.7.7.7]
dnaX (KBW87_01875): DNA polymerase III subunit gamma/tau [K02343; EC 2.7.7.7]
KBW87_01905: DNA polymerase III subunit delta [K02341; EC 2.7.7.7]
holA (KBW87_04700): DNA polymerase III subunit delta [K02340; EC 2.7.7.7]
dnaN (KBW87_00010): DNA polymerase III subunit beta [K02338; EC 2.7.7.7]
dnaB (KBW87_00060): replicative DNA helicase [K02314; EC 5.6.2.3]
KBW87_03980: DNA primase [K02316; EC 2.7.7.101]
ssb (KBW87_00040): single-stranded DNA-binding protein [K03111]
KBW87_00555: viroplasmin family protein [K03469; EC 3.1.26.4]
KBW87_04300: ribonuclease HII [K03470; EC 3.1.26.4]
polA (KBW87_02780): DNA polymerase I [K02335; EC 2.7.7.7]
ligA (KBW87_06120): NAD-dependent DNA ligase LigA [K01972; EC 6.5.1.2]
